Organism: Neptunicella marina. Proteins placed by automatic annotation (unreviewed entries).

Sub-pathway: thiamine diphosphate from thiamine phosphate
Step 1 of 1: thiamine-phosphate kinase (EC 2.7.4.16). Genes: thiL (H8B19_01580, A0A8J6IQB9)
  thiamine phosphate + ATP = thiamine diphosphate + ADP [RHEA:15913]

Not placed at a step:
Member: tRNA uracil 4-sulfurtransferase (EC 2.8.1.4). Genes: thiI (H8B19_01545, A0A8J6M003)
  [ThiI sulfur-carrier protein]-S-sulfanyl-L-cysteine + a uridine in tRNA + 2 reduced [2Fe-2S]-[ferredoxin] + ATP + H(+) = [ThiI sulfur-carrier protein]-L-cysteine + a 4-thiouridine in tRNA + 2 oxidized [2Fe-2S]-[ferredoxin] + AMP + diphosphate [RHEA:24176]
  [ThiS sulfur-carrier protein]-C-terminal Gly-Gly-AMP + S-sulfanyl-L-cysteinyl-[cysteine desulfurase] + AH2 = [ThiS sulfur-carrier protein]-C-terminal-Gly-aminoethanethioate + L-cysteinyl-[cysteine desulfurase] + A + AMP + 2 H(+) [RHEA:43340]

Pathway: thiamine diphosphate biosynthesis (cofactor biosynthesis) in Neptunicella marina.
